# RNA biosynthesis > RNA polymerase II-dependent transcription > transcription co-activation > SAGA complex > HAT histone acetyltransferase module > component ADA3

Organism: Malus domestica
Source: MapMan bin assignment (PLAZA 5.0)

Genes assigned to this bin (6):
- MD02G1084500
- MD02G1256900
- MD03G1143400
- MD07G1063600
- MD11G1164200
- MD15G1211900

Identifier: 15.3.4.3.1.3
Parent bin: RNA biosynthesis > RNA polymerase II-dependent transcription > transcription co-activation > SAGA complex > HAT histone acetyltransferase module
